# Sulfur relay system - Pseudomonas donghuensis
KEGG pathway pdw04122
Organism: Pseudomonas donghuensis (Prokaryotes > Bacteria > other Gammaproteobacteria > Pseudomonas)
The steps and any description are KEGG's general ones. This genome's genes are matched to them by orthology.
Class: Genetic Information Processing > Folding, sorting and degradation

## Interactions and regulation (reference wiring, genes placed by orthology)
  BV82_0253 [iscS]/BV82_1153 [iscS] activates BV82_2524 [TST]/BV82_2759 [TST].
  BV82_0253 [iscS]/BV82_1153 [iscS] activates tusA/BV82_0641 [tusA].
  tusA/BV82_0641 [tusA] activates tusD.
  tusD activates tusC and BV82_1264 [tusE].
  BV82_1264 [tusE] activates mnmA by binding.
  BV82_4682 [moaD] binds BV82_0115 [moeB].
  BV82_4682 [moaD] activates moaE.
  BV82_0253 [iscS]/BV82_1153 [iscS] activates BV82_0115 [moeB].
  tusB activates tusC.
  BV82_0253 [iscS]/BV82_1153 [iscS] activates thiI.

## Genes
  BV82_0253: IscS subfamily cysteine desulfurase [K04487; EC 2.8.1.7]
  BV82_1153: aminotransferase class V-fold PLP-dependent enzyme [K04487; EC 2.8.1.7]
  BV82_2524: sulfurtransferase [K01011; EC 2.8.1.1, 2.8.1.2]
  BV82_2759: sulfurtransferase [K01011; EC 2.8.1.1, 2.8.1.2]
  tusA (BV82_3934): sulfurtransferase TusA [K04085; EC 2.8.1.-]
  BV82_0641: sulfurtransferase TusA family protein [K04085; EC 2.8.1.-]
  tusB (BV82_1265): sulfurtransferase complex subunit TusB [K07237]
  tusC (BV82_1266): sulfurtransferase complex subunit TusC [K07236]
  tusD (BV82_1267): sulfurtransferase complex subunit TusD [K07235; EC 2.8.1.-]
  BV82_1264: TusE/DsrC/DsvC family sulfur relay protein [K11179; EC 2.8.1.-]
  mnmA (BV82_1244): tRNA 2-thiouridine(34) synthase MnmA [K00566; EC 2.8.1.13]
  moaE (BV82_4681): molybdopterin synthase catalytic subunit MoaE [K03635; EC 2.8.1.12]
  moaA (BV82_3221): GTP 3',8-cyclase MoaA [K03639; EC 4.1.99.22]
  moaA (BV82_5153): GTP 3',8-cyclase MoaA [K03639; EC 4.1.99.22]
  BV82_4046: radical SAM protein [K03639; EC 4.1.99.22]
  BV82_4682: MoaD family protein [K03636]
  BV82_0115: molybdopterin-synthase adenylyltransferase MoeB [K21029; EC 2.7.7.80]
  moaC (BV82_4683): cyclic pyranopterin monophosphate synthase MoaC [K03637; EC 4.6.1.17]
  moaB (BV82_3236): molybdenum cofactor biosynthesis protein B [K03638; EC 2.7.7.75]
  moaB (BV82_5151): molybdenum cofactor biosynthesis protein B [K03638; EC 2.7.7.75]
  moaB (BV82_3924): molybdenum cofactor biosynthesis protein B [K03638; EC 2.7.7.75]
  thiI (BV82_2620): tRNA 4-thiouridine(8) synthase ThiI [K03151; EC 2.8.1.4]
  thiS (BV82_2538): sulfur carrier protein ThiS [K03154]
